EMBL GEMs Lactobacillus ceti DSM 22408: Folate biosynthesis
Organism: Lactobacillus ceti DSM 22408
3 reactions.
The model file names no subsystems; reactions are grouped by the subsystem or pathway that their identifiers have in BiGG, VMH, KEGG or MetaCyc, so a group may be only a fragment of its pathway.

- Dihydroneopterin → Glycolaldehyde + 2 Amino 4 hydroxy 6 hydroxymethyl 7 8 dihydropteridine in the cytosol. Dihydroneopterin aldolase, no gene assigned.
- 4-Aminobenzoate + 2 Amino 4 hydroxy 6 hydroxymethyl 7 8 dihydropteridine → Dihydropteroate + H2O in the cytosol. Dihydropteroate synthase, no gene assigned.
- Chorismate + Ammonium → 4-amino-4-deoxychorismate + H2O in the cytosol. PABB (EC 2.6.1.85), no gene assigned.